Fluorobenzoate degradation - Microvirgula aerodenitrificans
KEGG pathway maer00364
Organism: Microvirgula aerodenitrificans (Prokaryotes > Bacteria > Betaproteobacteria > Microvirgula)
Derived from the reference map by orthology, which does not show that the pathway is active here.
Class: Metabolism > Xenobiotics biodegradation and metabolism

Reactions
5-Fluoromuconolactone => 2-Maleylacetate. 5-Fluoromuconolactone + H2O <=> 2-Maleylacetate + Hydrofluoric acid (R08120, EC 3.1.1.45). Catalysed by carboxymethylenebutenolidase: DAI18_05470.
4-Fluoromuconolactone => 2-Maleylacetate. 4-Fluoromuconolactone + H2O <=> 2-Maleylacetate + Hydrofluoric acid (R08121, EC 3.1.1.45). Catalysed by carboxymethylenebutenolidase: DAI18_05470.
